Taurine and hypotaurine metabolism - Pseudomonas hygromyciniae
KEGG pathway phyg00430
Organism: Pseudomonas hygromyciniae (Prokaryotes > Bacteria > other Gammaproteobacteria > Pseudomonas)
Projected from a reference pathway through KEGG orthologs, so not all of it need apply to this organism.
Only part of this genome's gene assignments is listed here.
Class: Metabolism > Metabolism of other amino acids

[Reactions]
* Acetyl-CoA <=> Acetyl phosphate. Acetyl-CoA + Orthophosphate <=> CoA + Acetyl phosphate (R00230, EC 2.3.1.8). Catalysed by phosphate acetyltransferase: pta (JTY93_04495).
* Taurine => 5-L-Glutamyl-taurine. (5-L-Glutamyl)-peptide + Taurine <=> Peptide + 5-L-Glutamyl-taurine (R01687, EC 2.3.2.2). Catalysed by gamma-glutamyltranspeptidase / glutathione hydrolase: ggt (JTY93_04050), ggt (JTY93_10900).
* Taurine => Aminoacetaldehyde + Sulfite. Taurine + 2-Oxoglutarate + Oxygen <=> Sulfite + Aminoacetaldehyde + Succinate + CO2 (R05320, EC 1.14.11.17). Catalysed by taurine dioxygenase: tauD (JTY93_01120).
